One subsystem of EMBL GEMs Parageobacillus thermoglucosidasius DSM 2542, a genome-scale metabolic model of Parageobacillus thermoglucosidasius DSM 2542: 16 reactions and 17 genes.
The model file names no subsystems; reactions are grouped by the subsystem or pathway that their identifiers have in BiGG, VMH, KEGG or MetaCyc, so a group may be only a fragment of its pathway.

1. Glycerol-3-phosphate dehydrogenase (ubiquinone-8)
   Glycerol 3-phosphate + Ubiquinone-8 -> Dihydroxyacetone phosphate + Ubiquinol-8  (cytosol)
   Genes: BCV53_RS15365

2. Glycerol-3-phosphate dehydrogenase (menaquinone-8)
   Glycerol 3-phosphate + Menaquinone 8 -> Dihydroxyacetone phosphate + Menaquinol 8  (cytosol)
   Genes: BCV53_RS15365

3. Glucose dehydrogenase (ubiquinone-8 as acceptor) (periplasm)
   Ubiquinone-8 [cytosol] + D-Glucose [periplasm] + H2O [periplasm] -> Ubiquinol-8 [cytosol] + D-Gluconate [periplasm] + H+ [periplasm]
   Genes: BCV53_RS13290

4. Hydrogenase (ubiquinone-8: 2 protons)
   2 H+ [cytosol] + H2 [cytosol] + Ubiquinone-8 [cytosol] -> Ubiquinol-8 [cytosol] + 2 H+ [extracellular space]
   Genes: BCV53_RS12080 and cybH and BCV53_RS12085

5. Hydrogenase (ubiquinone-8: 2 protons) (periplasm)
   2 H+ [cytosol] + H2 [cytosol] + Ubiquinone-8 [cytosol] -> Ubiquinol-8 [cytosol] + 2 H+ [periplasm]
   Genes: BCV53_RS12080 and cybH and BCV53_RS12085

6. Hydrogenase (menaquinone8: 2 protons) (periplasm)
   2 H+ [cytosol] + H2 [cytosol] + Menaquinone 8 [cytosol] -> Menaquinol 8 [cytosol] + 2 H+ [periplasm]
   Genes: BCV53_RS12080 and cybH and BCV53_RS12085

7. L-Lactate dehydrogenase (ubiquinone), EC 1.1.2.3
   L-Lactate + Ubiquinone-8 -> Pyruvate + Ubiquinol-8  (cytosol)
   Genes: BCV53_RS05480 and BCV53_RS05485 and BCV53_RS05475

8. L-Lactate dehydrogenase (menaquinone), EC 1.1.2.3
   L-Lactate + Menaquinone 8 -> Menaquinol 8 + Pyruvate  (cytosol)
   Genes: BCV53_RS05480 and BCV53_RS05485 and BCV53_RS05475

9. NADH dehydrogenase (menaquinone-8 & 0 protons)
   H+ + Menaquinone 8 + NADH -> Menaquinol 8 + NAD+  (cytosol)
   Genes: wrbA

10. NADPH Quinone Reductase (Menaquinone-8)
   H+ + Menaquinone 8 + NADPH -> Menaquinol 8 + NADP+  (cytosol)
   Genes: wrbA

11. NAD transhydrogenase, EC 1.6.1.3
   NAD+ + NADPH -> NADH + NADP+  (cytosol)
   Genes: BCV53_RS18550

12. Thioredoxin reductase (NADPH), EC 1.8.1.9
   H+ + NADPH + Oxidized thioredoxin -> NADP+ + Reduced thioredoxin  (cytosol)
   Genes: BCV53_RS01960 or trxB or BCV53_RS00170 or BCV53_RS15790 or BCV53_RS07540 or BCV53_RS00480 or BCV53_RS14065

13. Dimethyl sulfoxide reductase (Demethylmenaquinol 8)
   2-Demethylmenaquinol 8 [cytosol] + Dimethyl sulfoxide [extracellular space] -> 2-Demethylmenaquinone 8 [cytosol] + Dimethyl sulfide [extracellular space] + H2O [extracellular space]

14. Glycerol-3-phosphate dehydrogenase (demethylmenaquinone-8), EC 1.1.99.5
   2-Demethylmenaquinone 8 + Glycerol 3-phosphate -> 2-Demethylmenaquinol 8 + Dihydroxyacetone phosphate  (cytosol)
   Genes: BCV53_RS15365

15. Hydrogenase (Demethylmenaquinone-8: 2 protons), EC 1.18.99.1
   2-Demethylmenaquinone 8 [cytosol] + 2 H+ [cytosol] + H2 [cytosol] -> 2-Demethylmenaquinol 8 [cytosol] + 2 H+ [extracellular space]
   Genes: BCV53_RS12080 and cybH and BCV53_RS12085

16. Hydrogenase (Demethylmenaquinone-8: 2 protons) (periplasm), EC 1.18.99.1
   2-Demethylmenaquinone 8 [cytosol] + 2 H+ [cytosol] + H2 [cytosol] -> 2-Demethylmenaquinol 8 [cytosol] + 2 H+ [periplasm]
   Genes: BCV53_RS12080 and cybH and BCV53_RS12085

Genes: BCV53_RS15365, BCV53_RS13290, BCV53_RS12080, cybH, BCV53_RS12085, BCV53_RS05480, BCV53_RS05485, BCV53_RS05475, wrbA, BCV53_RS18550, BCV53_RS01960, trxB, BCV53_RS00170, BCV53_RS15790, BCV53_RS07540, BCV53_RS00480, BCV53_RS14065

Subsystem: Oxidative Phosphorylation